Organism: Brassica oleracea
Source: PlantRegMap (part 3 of 3)

Genes with the motif in their promoter, continued:
LOC106328513, LOC106328524, LOC106328563, LOC106328588, LOC106328594, LOC106328605, LOC106328623, LOC106328635, LOC106328656, LOC106328660, LOC106328667, LOC106328692, LOC106328777, LOC106328780, LOC106328808, LOC106328821, LOC106328837, LOC106328864, LOC106328866, LOC106328886, LOC106328889, LOC106328894, LOC106328907, LOC106328938, LOC106328939,
LOC106328940, LOC106328950, LOC106328982, LOC106328993, LOC106328999, LOC106329019, LOC106329027, LOC106329031, LOC106329034, LOC106329039, LOC106329041, LOC106329095, LOC106329111, LOC106329137, LOC106329139, LOC106329155, LOC106329158, LOC106329161, LOC106329168, LOC106329169, LOC106329202, LOC106329228, LOC106329247, LOC106329248, LOC106329261,
LOC106329269, LOC106329280, LOC106329281, LOC106329287, LOC106329288, LOC106329292, LOC106329304, LOC106329305, LOC106329360, LOC106329365, LOC106329407, LOC106329416, LOC106329427, LOC106329430, LOC106329445, LOC106329464, LOC106329490, LOC106329503, LOC106329505, LOC106329516, LOC106329530, LOC106329560, LOC106329564, LOC106329578, LOC106329579,
LOC106329582, LOC106329583, LOC106329593, LOC106329622, LOC106329624, LOC106329635, LOC106329656, LOC106329657, LOC106329660, LOC106329668, LOC106329683, LOC106329687, LOC106329691, LOC106329693, LOC106329697, LOC106329712, LOC106329719, LOC106329720, LOC106329732, LOC106329768, LOC106329771, LOC106329791, LOC106329810, LOC106329828, LOC106329848,
LOC106329882, LOC106329883, LOC106329884, LOC106329949, LOC106329953, LOC106329954, LOC106329957, LOC106329981, LOC106329997, LOC106330005, LOC106330012, LOC106330020, LOC106330022, LOC106330023, LOC106330024, LOC106330035, LOC106330037, LOC106330039, LOC106330053, LOC106330059, LOC106330063, LOC106330067, LOC106330068, LOC106330074, LOC106330076,
LOC106330084, LOC106330100, LOC106330102, LOC106330123, LOC106330126, LOC106330135, LOC106330146, LOC106330158, LOC106330178, LOC106330181, LOC106330220, LOC106330226, LOC106330234, LOC106330239, LOC106330245, LOC106330246, LOC106330248, LOC106330254, LOC106330283, LOC106330288, LOC106330298, LOC106330311, LOC106330337, LOC106330342, LOC106330345,
LOC106330348, LOC106330361, LOC106330390, LOC106330397, LOC106330402, LOC106330411, LOC106330434, LOC106330437, LOC106330486, LOC106330501, LOC106330522, LOC106330529, LOC106330619, LOC106330649, LOC106330665, LOC106330714, LOC106330747, LOC106330752, LOC106330762, LOC106330772, LOC106330796, LOC106330805, LOC106330816, LOC106330827, LOC106330829,
LOC106330838, LOC106330864, LOC106330868, LOC106330892, LOC106330895, LOC106330898, LOC106330903, LOC106330907, LOC106330908, LOC106330918, LOC106330946, LOC106330957, LOC106330964, LOC106330967, LOC106330975, LOC106330984, LOC106330986, LOC106330999, LOC106331002, LOC106331010, LOC106331023, LOC106331046, LOC106331053, LOC106331057, LOC106331062,
LOC106331063, LOC106331073, LOC106331078, LOC106331083, LOC106331093, LOC106331105, LOC106331118, LOC106331144, LOC106331146, LOC106331152, LOC106331154, LOC106331166, LOC106331169, LOC106331176, LOC106331177, LOC106331194, LOC106331201, LOC106331210, LOC106331215, LOC106331218, LOC106331248, LOC106331260, LOC106331276, LOC106331279, LOC106331282,
LOC106331305, LOC106331308, LOC106331310, LOC106331319, LOC106331324, LOC106331331, LOC106331341, LOC106331349, LOC106331357, LOC106331363, LOC106331370, LOC106331373, LOC106331383, LOC106331441, LOC106331458, LOC106331461, LOC106331530, LOC106331541, LOC106331547, LOC106331559, LOC106331565, LOC106331595, LOC106331603, LOC106331608, LOC106331625,
LOC106331646, LOC106331664, LOC106331671, LOC106331680, LOC106331689, LOC106331697, LOC106331712, LOC106331737, LOC106331751, LOC106331769, LOC106331772, LOC106331777, LOC106331782, LOC106331790, LOC106331823, LOC106331883, LOC106331902, LOC106331926, LOC106331937, LOC106331951, LOC106331962, LOC106331969, LOC106331981, LOC106331992, LOC106332004,
LOC106332005, LOC106332011, LOC106332012, LOC106332019, LOC106332022, LOC106332036, LOC106332053, LOC106332064, LOC106332085, LOC106332115, LOC106332128, LOC106332140, LOC106332145, LOC106332161, LOC106332172, LOC106332177, LOC106332179, LOC106332182, LOC106332187, LOC106332189, LOC106332236, LOC106332237, LOC106332244, LOC106332263, LOC106332268,
LOC106332279, LOC106332285, LOC106332298, LOC106332342, LOC106332346, LOC106332347, LOC106332348, LOC106332380, LOC106332390, LOC106332400, LOC106332406, LOC106332420, LOC106332424, LOC106332427, LOC106332429, LOC106332437, LOC106332451, LOC106332462, LOC106332466, LOC106332467, LOC106332473, LOC106332479, LOC106332492, LOC106332512, LOC106332517,
LOC106332522, LOC106332530, LOC106332549, LOC106332587, LOC106332608, LOC106332634, LOC106332651, LOC106332658, LOC106332714, LOC106332715, LOC106332717, LOC106332748, LOC106332749, LOC106332750, LOC106332760, LOC106332767, LOC106332776, LOC106332778, LOC106332806, LOC106332814, LOC106332815, LOC106332821, LOC106332850, LOC106332855, LOC106332857,
LOC106332867, LOC106332883, LOC106332896, LOC106332898, LOC106332899, LOC106332906, LOC106332965, LOC106332970, LOC106333023, LOC106333035, LOC106333036, LOC106333049, LOC106333052, LOC106333064, LOC106333086, LOC106333105, LOC106333114, LOC106333121, LOC106333180, LOC106333200, LOC106333203, LOC106333225, LOC106333230, LOC106333232, LOC106333237,
LOC106333246, LOC106333267, LOC106333269, LOC106333275, LOC106333316, LOC106333326, LOC106333341, LOC106333355, LOC106333371, LOC106333406, LOC106333411, LOC106333413, LOC106333421, LOC106333422, LOC106333445, LOC106333459, LOC106333461, LOC106333500, LOC106333599, LOC106333612, LOC106333614, LOC106333619, LOC106333633, LOC106333641, LOC106333648,
LOC106333649, LOC106333652, LOC106333657, LOC106333659, LOC106333671, LOC106333682, LOC106333724, LOC106333729, LOC106333747, LOC106333761, LOC106333768, LOC106333779, LOC106333783, LOC106333809, LOC106333821, LOC106333829, LOC106333838, LOC106333839, LOC106333857, LOC106333860, LOC106333863, LOC106333865, LOC106333870, LOC106333919, LOC106333925,
LOC106333964, LOC106333969, LOC106333976, LOC106333983, LOC106333984, LOC106333986, LOC106334004, LOC106334015, LOC106334041, LOC106334057, LOC106334064, LOC106334076, LOC106334087, LOC106334090, LOC106334108, LOC106334137, LOC106334150, LOC106334165, LOC106334175, LOC106334188, LOC106334195, LOC106334210, LOC106334214, LOC106334216, LOC106334225,
LOC106334226, LOC106334241, LOC106334264, LOC106334268, LOC106334289, LOC106334293, LOC106334304, LOC106334323, LOC106334327, LOC106334348, LOC106334357, LOC106334361, LOC106334384, LOC106334386, LOC106334388, LOC106334393, LOC106334403, LOC106334423, LOC106334442, LOC106334444, LOC106334445, LOC106334465, LOC106334472, LOC106334475, LOC106334480,
LOC106334495, LOC106334511, LOC106334513, LOC106334561, LOC106334579, LOC106334591, LOC106334592, LOC106334616, LOC106334627, LOC106334634, LOC106334639, LOC106334684, LOC106334699, LOC106334723, LOC106334735, LOC106334736, LOC106334737, LOC106334761, LOC106334784, LOC106334800, LOC106334805, LOC106334823, LOC106334835, LOC106334897, LOC106334912,
LOC106334924, LOC106334939, LOC106334972, LOC106334996, LOC106335001, LOC106335009, LOC106335010, LOC106335018, LOC106335021, LOC106335028, LOC106335033, LOC106335038, LOC106335040, LOC106335050, LOC106335053, LOC106335067, LOC106335133, LOC106335187, LOC106335198, LOC106335199, LOC106335211, LOC106335215, LOC106335221, LOC106335263, LOC106335291,
LOC106335303, LOC106335339, LOC106335348, LOC106335360, LOC106335366, LOC106335370, LOC106335377, LOC106335385, LOC106335392, LOC106335403, LOC106335411, LOC106335423, LOC106335430, LOC106335483, LOC106335493, LOC106335495, LOC106335501, LOC106335503, LOC106335507, LOC106335510, LOC106335545, LOC106335550, LOC106335565, LOC106335576, LOC106335581,
LOC106335602, LOC106335605, LOC106335611, LOC106335618, LOC106335626, LOC106335632, LOC106335634, LOC106335648, LOC106335652, LOC106335670, LOC106335706, LOC106335715, LOC106335728, LOC106335765, LOC106335774, LOC106335785, LOC106335787, LOC106335799, LOC106335805, LOC106335806, LOC106335807, LOC106335818, LOC106335836, LOC106335855, LOC106335875,
LOC106335876, LOC106335907, LOC106335912, LOC106335915, LOC106335917, LOC106335925, LOC106335941, LOC106335951, LOC106335954, LOC106335970, LOC106335977, LOC106335982, LOC106335997, LOC106336002, LOC106336007, LOC106336010, LOC106336015, LOC106336024, LOC106336042, LOC106336050, LOC106336058, LOC106336074, LOC106336075, LOC106336079, LOC106336093,
LOC106336103, LOC106336106, LOC106336118, LOC106336148, LOC106336149, LOC106336174, LOC106336175, LOC106336205, LOC106336212, LOC106336266, LOC106336268, LOC106336269, LOC106336289, LOC106336292, LOC106336293, LOC106336317, LOC106336363, LOC106336366, LOC106336376, LOC106336380, LOC106336385, LOC106336389, LOC106336408, LOC106336419, LOC106336424,
LOC106336451, LOC106336467, LOC106336478, LOC106336484, LOC106336490, LOC106336503, LOC106336506, LOC106336525, LOC106336530, LOC106336534, LOC106336567, LOC106336569, LOC106336592, LOC106336608, LOC106336618, LOC106336654, LOC106336669, LOC106336677, LOC106336705, LOC106336710, LOC106336713, LOC106336715, LOC106336721, LOC106336722, LOC106336731,
LOC106336758, LOC106336759, LOC106336760, LOC106336769, LOC106336791, LOC106336806, LOC106336814, LOC106336817, LOC106336830, LOC106336855, LOC106336865, LOC106336887, LOC106336895, LOC106336899, LOC106336908, LOC106336923, LOC106336969, LOC106336974, LOC106336991, LOC106337015, LOC106337022, LOC106337035, LOC106337071, LOC106337094, LOC106337098,
LOC106337101, LOC106337106, LOC106337132, LOC106337134, LOC106337139, LOC106337141, LOC106337151, LOC106337152, LOC106337159, LOC106337163, LOC106337174, LOC106337186, LOC106337215, LOC106337218, LOC106337236, LOC106337243, LOC106337276, LOC106337283, LOC106337287, LOC106337313, LOC106337315, LOC106337316, LOC106337345, LOC106337375, LOC106337416,
LOC106337422, LOC106337436, LOC106337450, LOC106337459, LOC106337497, LOC106337504, LOC106337520, LOC106337538, LOC106337547, LOC106337555, LOC106337562, LOC106337576, LOC106337601, LOC106337620, LOC106337629, LOC106337646, LOC106337665, LOC106337685, LOC106337686, LOC106337700, LOC106337704, LOC106337739, LOC106337768, LOC106337790, LOC106337794,
LOC106337796, LOC106337807, LOC106337811, LOC106337812, LOC106337823, LOC106337845, LOC106337849, LOC106337850, LOC106337851, LOC106337870, LOC106337884, LOC106337894, LOC106337895, LOC106337909, LOC106337936, LOC106337942, LOC106337958, LOC106337990, LOC106338001, LOC106338004, LOC106338030, LOC106338052, LOC106338058, LOC106338059, LOC106338075,
LOC106338082, LOC106338104, LOC106338132, LOC106338135, LOC106338184, LOC106338195, LOC106338210, LOC106338220, LOC106338229, LOC106338230, LOC106338241, LOC106338244, LOC106338246, LOC106338258, LOC106338277, LOC106338280, LOC106338302, LOC106338308, LOC106338311, LOC106338313, LOC106338323, LOC106338340, LOC106338357, LOC106338373, LOC106338374,
LOC106338379, LOC106338403, LOC106338428, LOC106338444, LOC106338451, LOC106338470, LOC106338482, LOC106338487, LOC106338493, LOC106338496, LOC106338522, LOC106338524, LOC106338529, LOC106338551, LOC106338559, LOC106338589, LOC106338600, LOC106338605, LOC106338621, LOC106338624, LOC106338628, LOC106338632, LOC106338634, LOC106338636, LOC106338679,
LOC106338683, LOC106338684, LOC106338689, LOC106338696, LOC106338710, LOC106338735, LOC106338738, LOC106338743, LOC106338746, LOC106338749, LOC106338750, LOC106338752, LOC106338753, LOC106338757, LOC106338766, LOC106338775, LOC106338798, LOC106338816, LOC106338826, LOC106338834, LOC106338840, LOC106338847, LOC106338848, LOC106338870, LOC106338886,
LOC106338890, LOC106338902, LOC106338908, LOC106338911, LOC106338915, LOC106338951, LOC106338970, LOC106338977, LOC106338978, LOC106338991, LOC106338992, LOC106338995, LOC106339000, LOC106339031, LOC106339034, LOC106339050, LOC106339053, LOC106339056, LOC106339087, LOC106339094, LOC106339098, LOC106339117, LOC106339127, LOC106339136, LOC106339143,
LOC106339149, LOC106339164, LOC106339165, LOC106339183, LOC106339185, LOC106339245, LOC106339260, LOC106339261, LOC106339275, LOC106339277, LOC106339313, LOC106339332, LOC106339337, LOC106339338, LOC106339341, LOC106339346, LOC106339349, LOC106339353, LOC106339392, LOC106339399, LOC106339419, LOC106339426, LOC106339497, LOC106339498, LOC106339504,
LOC106339508, LOC106339509, LOC106339511, LOC106339514, LOC106339518, LOC106339530, LOC106339535, LOC106339542, LOC106339552, LOC106339558, LOC106339563, LOC106339565, LOC106339594, LOC106339598, LOC106339667, LOC106339701, LOC106339712, LOC106339766, LOC106339792, LOC106339797, LOC106339833, LOC106339838, LOC106339842, LOC106339858, LOC106339866,
LOC106339880, LOC106339896, LOC106339920, LOC106339923, LOC106339963, LOC106339965, LOC106339978, LOC106340014, LOC106340018, LOC106340027, LOC106340063, LOC106340083, LOC106340084, LOC106340085, LOC106340106, LOC106340150, LOC106340165, LOC106340175, LOC106340178, LOC106340207, LOC106340214, LOC106340230, LOC106340235, LOC106340241, LOC106340242,
LOC106340245, LOC106340262, LOC106340281, LOC106340285, LOC106340322, LOC106340332, LOC106340333, LOC106340344, LOC106340431, LOC106340448, LOC106340460, LOC106340471, LOC106340479, LOC106340514, LOC106340556, LOC106340562, LOC106340563, LOC106340572, LOC106340603, LOC106340635, LOC106340650, LOC106340653, LOC106340693, LOC106340741, LOC106340752,
LOC106340758, LOC106340760, LOC106340784, LOC106340791, LOC106340795, LOC106340824, LOC106340836, LOC106340855, LOC106340872, LOC106340888, LOC106340890, LOC106340904, LOC106340934, LOC106340958, LOC106340969, LOC106340984, LOC106340986, LOC106340993, LOC106340995, LOC106341035, LOC106341075, LOC106341095, LOC106341103, LOC106341113, LOC106341122,
LOC106341127, LOC106341132, LOC106341133, LOC106341138, LOC106341149, LOC106341166, LOC106341188, LOC106341220, LOC106341242, LOC106341246, LOC106341280, LOC106341286, LOC106341287, LOC106341302, LOC106341307, LOC106341308, LOC106341323, LOC106341330, LOC106341363, LOC106341364, LOC106341377, LOC106341386, LOC106341387, LOC106341394, LOC106341409,
LOC106341413, LOC106341446, LOC106341456, LOC106341460, LOC106341478, LOC106341490, LOC106341494, LOC106341503, LOC106341508, LOC106341525, LOC106341526, LOC106341580, LOC106341601, LOC106341608, LOC106341614, LOC106341629, LOC106341637, LOC106341640, LOC106341664, LOC106341667, LOC106341675, LOC106341705, LOC106341713, LOC106341719, LOC106341740,
LOC106341764, LOC106341794, LOC106341795, LOC106341800, LOC106341808, LOC106341814, LOC106341823, LOC106341828, LOC106341831, LOC106341832, LOC106341835, LOC106341888, LOC106341958, LOC106341988, LOC106342003, LOC106342007, LOC106342033, LOC106342058, LOC106342060, LOC106342062, LOC106342064, LOC106342065, LOC106342068, LOC106342073, LOC106342104,
LOC106342114, LOC106342120, LOC106342133, LOC106342134, LOC106342143, LOC106342149, LOC106342161, LOC106342165, LOC106342177, LOC106342180, LOC106342193, LOC106342215, LOC106342223, LOC106342272, LOC106342275, LOC106342323, LOC106342336, LOC106342396, LOC106342400, LOC106342407, LOC106342429, LOC106342439, LOC106342444, LOC106342465, LOC106342470,
LOC106342471, LOC106342472, LOC106342473, LOC106342494, LOC106342499, LOC106342501, LOC106342531, LOC106342559, LOC106342560, LOC106342570, LOC106342587, LOC106342594, LOC106342595, LOC106342619, LOC106342624, LOC106342646, LOC106342647, LOC106342673, LOC106342713, LOC106342745, LOC106342772, LOC106342773, LOC106342785, LOC106342802, LOC106342808,
LOC106342843, LOC106342870, LOC106342878, LOC106342880, LOC106342884, LOC106342894, LOC106342900, LOC106342904, LOC106342912, LOC106342927, LOC106342956, LOC106342982, LOC106342983, LOC106343012, LOC106343027, LOC106343052, LOC106343055, LOC106343063, LOC106343089, LOC106343108, LOC106343118, LOC106343125, LOC106343126, LOC106343161, LOC106343200,
LOC106343243, LOC106343244, LOC106343259, LOC106343275, LOC106343300, LOC106343342, LOC106343462, LOC106343494, LOC106343495, LOC106343520, LOC106343545, LOC106343551, LOC106343576, LOC106343583, LOC106343594, LOC106343595, LOC106343602, LOC106343606, LOC106343633, LOC106343638, LOC106343641, LOC106343642, LOC106343660, LOC106343679, LOC106343698,
LOC106343701, LOC106343713, LOC106343754, LOC106343757, LOC106343759, LOC106343815, LOC106343836, LOC106343862, LOC106343865, LOC106343867, LOC106343870, LOC106343876, LOC106343883, LOC106343886, LOC106343907, LOC106343930, LOC106343931, LOC106343957, LOC106343968, LOC106343970, LOC106343974, LOC106343977, LOC106343990, LOC106344007, LOC106344048,
LOC106344049, LOC106344056, LOC106344077, LOC106344088, LOC106344100, LOC106344110, LOC106344135, LOC106344137, LOC106344146, LOC106344194, LOC106344222, LOC106344230, LOC106344234, LOC106344243, LOC106344247, LOC106344257, LOC106344279, LOC106344284, LOC106344286, LOC106344290, LOC106344300, LOC106344307, LOC106344334, LOC106344335, LOC106344341,
LOC106344359, LOC106344379, LOC106344404, LOC106344434, LOC106344450, LOC106344458, LOC106344465, LOC106344492, LOC106344504, LOC106344508, LOC106344552, LOC106344553, LOC106344557, LOC106344574, LOC106344577, LOC106344582, LOC106344590, LOC106344592, LOC106344624, LOC106344637, LOC106344663, LOC106344675, LOC106344679, LOC106344684, LOC106344734,
LOC106344747, LOC106344766, LOC106344774, LOC106344802, LOC106344804, LOC106344811, LOC106344824, LOC106344854, LOC106344880, LOC106344891, LOC106344907, LOC106344911, LOC106344922, LOC106344954, LOC106344964, LOC106344970, LOC106344986, LOC106344989, LOC106345024, LOC106345025, LOC106345034, LOC106345037, LOC106345050, LOC106345063, LOC106345067,
LOC106345069, LOC106345077, LOC106345078, LOC106345084, LOC106345100, LOC106345101, LOC106345122, LOC106345135, TRNAA-AGC, TRNAA-UGC, TRNAC-GCA, TRNAD-GUC, TRNAE-CUC, TRNAE-UUC, TRNAF-GAA, TRNAG-CCC, TRNAG-GCC, TRNAG-UCC, TRNAH-GUG, TRNAI-AAU, TRNAK-CUU, TRNAK-UUU, TRNAL-AAG, TRNAL-CAA, TRNAM-CAU,
TRNAN-GUU, TRNAP-AGG, TRNAP-CGG, TRNAQ-CUG, TRNAR-ACG, TRNAS-AGA, TRNAS-GCU, TRNAS-UGA, TRNAT-AGU, TRNAT-UGU, TRNAV-AAC, TRNAV-UAC, TRNAW-CCA, TRNAY-GUA

Regulon: LOC106331488 targets
